# Biotin metabolism - Plectropomus leopardus (leopard coralgrouper)
KEGG pathway plep00780
Organism: Plectropomus leopardus (leopard coralgrouper) (Eukaryotes > Animals > Fishes > other Teleostei)
Genes are placed on KEGG's reference pathway by orthology. The organism may not use every step.
Class: Metabolism > Metabolism of cofactors and vitamins

Biotin (vitamin H or vitamin B7) is the essential cofactor of biotin-dependent carboxylases, such as pyruvate carboxylase and acetyl-CoA carboxylase. Mammals cannot synthesize biotin, while in bacteria, fungi, and plants it is synthesized from pimelate thioester through different pathways. In E. coli and many organisms, pimelate thioester is derived from malonyl-ACP. The pathway starts with the methylation to malonyl-ACP methyl ester, followed by the fatty acid chain elongation cycle to form pimeloyl-ACP methyl ester, which is then demethylated to form pimeloyl-ACP. Pimeloyl-ACP is converted to biotin through the final four steps in the biotin bicyclic ring assembly, which are conserved among biotin-producing organisms. In B. subtilis, biotin is derived from pimeloyl-ACP formed by oxidative cleavage of long-chain acyl-ACPs. Some bacteria synthesize biotin from pimeloyl-CoA derived from pimelate. Biotin is covalently attached to biotin-dependent carboxylase by biotin protein ligase, also known as holocarboxylase synthase in mammals, to form an active holocarboxylase. After degradation of the biotinylated carboxylase into biocytin, it is further degraded by biotinidase to release free biotin, which is recycled in holocarboxylase synthesis. Biotin is catabolized by beta-oxidation of the valeric acid side chain or oxidation of sulfur in the heterocyclic ring.

Reactions:
* Malonyl-[acp] methyl ester => 3-Ketoglutaryl-[acp] methyl ester. Malonyl-[acp] methyl ester + Malonyl-[acyl-carrier protein] <=> 3-Ketoglutaryl-[acp] methyl ester + CO2 + Acyl-carrier protein (R10115, EC 2.3.1.179). Catalysed by 3-oxoacyl-[acyl-carrier-protein] synthase II: oxsm (121958057).
* Glutaryl-[acp] methyl ester => 3-Ketopimeloyl-[acp] methyl ester. Glutaryl-[acp] methyl ester + Malonyl-[acyl-carrier protein] <=> 3-Ketopimeloyl-[acp] methyl ester + CO2 + Acyl-carrier protein (R10119, EC 2.3.1.179). Catalysed by 3-oxoacyl-[acyl-carrier-protein] synthase II: oxsm.
* Biotin => Biotinyl-5'-AMP. ATP + Biotin <=> Diphosphate + Biotinyl-5'-AMP (R01074, EC 6.3.4.10, 6.3.4.11, 6.3.4.15, 6.3.4.9). Catalysed by biotin---protein ligase: hlcs (121952414).
* Biotinyl-5'-AMP => Holo-[carboxylase]. Biotinyl-5'-AMP + Apo-[carboxylase] <=> AMP + Holo-[carboxylase] (R05145, EC 6.3.4.10, 6.3.4.11, 6.3.4.15, 6.3.4.9). Catalysed by biotin---protein ligase: hlcs.
* Biocytin => L-Lysine + Biotin. Biocytin + H2O <=> Biotin + L-Lysine (R01077, EC 3.5.1.12). Catalysed by biotinidase: btd (121958319).
